S-adenosyl-L-methionine biosynthesis in Streptomyces piniterrae

Class: Amino-acid biosynthesis. Proteins placed by automatic annotation (unreviewed entries).

Sub-pathway: S-adenosyl-L-methionine from L-methionine
Step 1 of 1: methionine adenosyltransferase (EC 2.5.1.6). Genes: metK (FCH28_31755, A0A4U0MT72)
  L-methionine + ATP + H2O = S-adenosyl-L-methionine + phosphate + diphosphate [RHEA:21080]
